Pathway: Fructose and mannose metabolism - Kolteria novifilia
KEGG pathway knv00051
Organism: Kolteria novifilia (Prokaryotes > Bacteria > Planctomycetota > Kolteria)
Projected from a reference pathway through KEGG orthologs, so not all of it need apply to this organism.
Only part of this genome's gene assignments is listed here.
Class: Metabolism > Carbohydrate metabolism

[GDP-Man biosynthesis, Fru-6P => GDP-Man (module M01000, complete in this genome)]
1) D-Fructose 6-phosphate <=> D-Mannose 6-phosphate. D-Mannose 6-phosphate <=> D-Fructose 6-phosphate (R00772, EC 5.3.1.8). Catalysed by mannose-6-phosphate isomerase: gmuF (Pan216_46540).
2) D-Mannose 6-phosphate <=> D-Mannose 1-phosphate (R01818, EC 5.4.2.8). Catalysed by phosphomannomutase: algC (Pan216_46660), glmM (Pan216_53040).
3) D-Mannose 1-phosphate => GDP-mannose. GTP + D-Mannose 1-phosphate <=> Diphosphate + GDP-mannose (R00885, EC 2.7.7.13). Catalysed by mannose-1-phosphate guanylyltransferase: manC (Pan216_57650).

[GDP-D-Rha biosynthesis, GDP-Man => GDP-D-Rha (module M01018, complete in this genome)]
1) GDP-mannose => GDP-4-dehydro-6-deoxy-D-mannose. GDP-mannose <=> GDP-4-dehydro-6-deoxy-D-mannose + H2O (R00888, EC 4.2.1.47). Catalysed by GDPmannose 4,6-dehydratase: gmd_1 (Pan216_43720), gmd_2 (Pan216_58160), gmd_3 (Pan216_58250).
2) GDP-4-dehydro-6-deoxy-D-mannose <=> GDP-6-deoxy-D-mannose. GDP-6-deoxy-D-mannose + NAD+ <=> GDP-4-dehydro-6-deoxy-D-mannose + NADH + H+ (R03397, EC 1.1.1.281). Catalysed by GDP-4-dehydro-6-deoxy-D-mannose reductase: rmd (Pan216_42260). Alternatively: GDP-6-deoxy-D-mannose + NADP+ <=> GDP-4-dehydro-6-deoxy-D-mannose + NADPH + H+ (R03399, EC 1.1.1.281). Catalysed by GDP-4-dehydro-6-deoxy-D-mannose reductase: rmd.

[Further reactions]
* GDP-4-dehydro-6-deoxy-D-mannose => GDP-L-fucose. GDP-L-fucose + NADP+ <=> GDP-4-dehydro-6-deoxy-D-mannose + NADPH + H+ (R05692, EC 1.1.1.271). Catalysed by GDP-L-fucose synthase: chmD (Pan216_43890), fcl (Pan216_58190).
* D-Fructose => D-Fructose 6-phosphate. ATP + D-Fructose <=> ADP + D-Fructose 6-phosphate (R00760, EC 2.7.1.4). Catalysed by fructokinase: ydjH_2 (Pan216_26650).
* D-Fructose 6-phosphate => D-Fructose 1,6-bisphosphate. ATP + D-Fructose 6-phosphate <=> ADP + D-Fructose 1,6-bisphosphate (R00756, EC 2.7.1.11). Catalysed by ATP-dependent phosphofructokinase / diphosphate-dependent phosphofructokinase: pfkA (Pan216_13860), pfp_1 (Pan216_39630), pfp_2 (Pan216_53770).
* D-Fructose 1,6-bisphosphate => D-Fructose 6-phosphate. D-Fructose 1,6-bisphosphate + H2O <=> D-Fructose 6-phosphate + Orthophosphate (R00762, EC 3.1.3.11). Catalysed by fructose-1,6-bisphosphatase I: fbp_2 (Pan216_55890); fructose-1,6-bisphosphatase III: fbp_1 (Pan216_00530).
* D-Fructose 6-phosphate <=> D-Fructose 1,6-bisphosphate. Diphosphate + D-Fructose 6-phosphate <=> Orthophosphate + D-Fructose 1,6-bisphosphate (R00764, EC 2.7.1.90). Catalysed by ATP-dependent phosphofructokinase / diphosphate-dependent phosphofructokinase: pfkA, pfp_1, pfp_2.
* D-Fructose 1,6-bisphosphate <=> D-Glyceraldehyde 3-phosphate. D-Fructose 1,6-bisphosphate <=> Glycerone phosphate + D-Glyceraldehyde 3-phosphate (R01068, EC 4.1.2.13). Catalysed by fructose-bisphosphate aldolase, class I: fbaB (Pan216_47630).
* D-Glyceraldehyde 3-phosphate <=> Glycerone phosphate (R01015, EC 5.3.1.1). Catalysed by triosephosphate isomerase (TIM): Pan216_15000.
* D-Fructose 1-phosphate <=> Glycerone phosphate + D-Glyceraldehyde (R02568, EC 4.1.2.13). Catalysed by fructose-bisphosphate aldolase, class I: fbaB.
* L-Rhamnulose => L-Rhamnulose 1-phosphate. ATP + L-Rhamnulose <=> ADP + L-Rhamnulose 1-phosphate (R03014, EC 2.7.1.5). Catalysed by rhamnulokinase: rhaB (Pan216_54540).
* alpha-D-Glucose <=> D-Fructose (R00878, EC 5.3.1.5). Catalysed by xylose isomerase: xylA (Pan216_02950).
* L-Fuculose 1-phosphate => (S)-Lactaldehyde + Glycerone phosphate. L-Fuculose 1-phosphate <=> Glycerone phosphate + (S)-Lactaldehyde (R02262, EC 4.1.2.17). Catalysed by L-fuculose-phosphate aldolase: mtnB_2 (Pan216_45630).
* D-Allose 6-phosphate <=> D-Allulose 6-phosphate (R09030, EC 5.3.1.6). Catalysed by ribose 5-phosphate isomerase B: rpiB (Pan216_17100), ywlF (Pan216_48870).
* L-Fucose => L-Fucono-1,5-lactone. L-Fucose + NAD+ <=> L-Fucono-1,5-lactone + NADH + H+ (R08926, EC 1.1.1.122). Catalysed by D-threo-aldose 1-dehydrogenase: pld1 (Pan216_44480).

[Modules complete in this genome]
* GDP-L-Fuc biosynthesis, GDP-Man => GDP-L-Fuc (M01016)
* GDP-Man biosynthesis, Fru-6P => GDP-Man (M01000)
* GDP-D-Rha biosynthesis, GDP-Man => GDP-D-Rha (M01018)
